A KEGG organism pathway
Organism: Microcystis aeruginosa (Prokaryotes > Bacteria > Cyanobacteriota > Microcystis)
Genes are placed on KEGG's reference pathway by orthology. The organism may not use every step.

Reactions:
- Urea => CO2. Urea + H2O <=> CO2 + 2 Ammonia (R00131, EC 3.5.1.5). Catalysed by urease subunit alpha: ureC (MAE_61330); urease subunit beta: ureB (MAE_45230); urease subunit gamma: ureA (MAE_45220).
- Urea => HCO3-. Urea + 2 H2O <=> HCO3- + 2 Ammonia (R13420, EC 3.5.1.5). Catalysed by urease subunit alpha: ureC; urease subunit beta: ureB; urease subunit gamma: ureA.
- 1-Carboxybiuret => Urea-1,3-dicarboxylate. 1-Carboxybiuret + H2O <=> Urea-1,3-dicarboxylate + Ammonia (R12333, EC 3.5.1.131). Catalysed by 1-carboxybiuret hydrolase: MAE_24190.

The pathway described above: Atrazine degradation - Microcystis aeruginosa
KEGG pathway mar00791
Class: Metabolism > Xenobiotics biodegradation and metabolism
